Organism: Natronorubrum bangense JCM 10635. Proteins placed by automatic annotation (unreviewed entries).

Sub-pathway: UDP-alpha-D-glucuronate from UDP-alpha-D-glucose
Step 1 of 1: UDP-glucose 6-dehydrogenase (EC 1.1.1.22). Genes: C494_20273 (L9VZM4), C494_02720 (L9WSE0)
  UDP-alpha-D-glucose + 2 NAD(+) + H2O = UDP-alpha-D-glucuronate + 2 NADH + 3 H(+) [RHEA:23596]

Pathway: UDP-alpha-D-glucuronate biosynthesis (nucleotide-sugar biosynthesis) in Natronorubrum bangense JCM 10635.
